One subsystem of KBase model GCF_001042715.1, a genome-scale metabolic model of Andreesenella acetica: 64 reactions and 76 genes.
The model file names no subsystems; reactions are grouped by the subsystem or pathway that their identifiers have in BiGG, VMH, KEGG or MetaCyc, so a group may be only a fragment of its pathway.

1. Transport of dicarboxylates, extracellular, EC 2.A.56.-.-
   H+ [extracellular space] + Fumarate [extracellular space] <-> H+ [cytosol] + Fumarate [cytosol]
   Genes: CACET_RS05720 and CACET_RS03195 and CACET_RS18530 and CACET_RS14945 and CACET_RS05495

2. Transport of succinate, extracellular, EC 2.A.56.-.-
   Succinate [extracellular space] + H+ [extracellular space] <-> Succinate [cytosol] + H+ [cytosol]
   Genes: CACET_RS05720 and CACET_RS03195 and CACET_RS14945 and CACET_RS18530 and CACET_RS05495

3. L-methionine R-oxide transport via ABC system
   H2O [cytosol] + ATP [cytosol] + L-methionine R-oxide [extracellular space] -> ADP [cytosol] + Phosphate [cytosol] + H+ [cytosol] + L-methionine R-oxide [cytosol]
   Genes: CACET_RS01880 and CACET_RS02690 and CACET_RS02700 and CACET_RS01885

4. Lead (Pb+2) ABC transporter
   H2O [cytosol] + ATP [cytosol] + Pb [cytosol] -> ADP [cytosol] + Phosphate [cytosol] + H+ [cytosol] + Pb [extracellular space]
   Genes: CACET_RS14365 and CACET_RS16010 and CACET_RS15065 and CACET_RS14380 and CACET_RS17180

5. arsenobetaine transport in via proton symport
   H+ [extracellular space] + ARSENOBETAINE [extracellular space] <-> H+ [cytosol] + ARSENOBETAINE [cytosol]
   Genes: CACET_RS16780 and CACET_RS03605 and CACET_RS18815

6. oligopeptide-transporting ATPase, EC 3.6.3.23, 3.A.1.5.-
   H2O [cytosol] + ATP [cytosol] + L-alanylglycine [extracellular space] -> ADP [cytosol] + Phosphate [cytosol] + H+ [cytosol] + L-alanylglycine [cytosol]
   Genes: (CACET_RS14055 and CACET_RS14110 and CACET_RS11935 and CACET_RS11865) or CACET_RS11945 or (CACET_RS11870 and CACET_RS16660) or (CACET_RS14050 and CACET_RS11855) or (CACET_RS03905 and CACET_RS11860 and CACET_RS11955 and CACET_RS14120 and CACET_RS07160 and CACET_RS14095)

7. Dipeptide transport via ABC system (ala-thr), EC 3.A.1.5.-
   H2O [cytosol] + ATP [cytosol] + ala-L-Thr-L [extracellular space] -> ADP [cytosol] + Phosphate [cytosol] + H+ [cytosol] + ala-L-Thr-L [cytosol]
   Genes: (CACET_RS14055 and CACET_RS14110 and CACET_RS11935 and CACET_RS11865) or CACET_RS11945 or (CACET_RS11870 and CACET_RS16660) or (CACET_RS14050 and CACET_RS11855) or (CACET_RS03905 and CACET_RS11860 and CACET_RS11955 and CACET_RS14120 and CACET_RS07160 and CACET_RS14095)

8. Dipeptide transport via ABC system (ala-glu), EC 3.A.1.5.-
   H2O [cytosol] + ATP [cytosol] + ala-L-glu-L [extracellular space] -> ADP [cytosol] + Phosphate [cytosol] + H+ [cytosol] + ala-L-glu-L [cytosol]
   Genes: (CACET_RS14055 and CACET_RS14110 and CACET_RS11935 and CACET_RS11865) or CACET_RS11945 or (CACET_RS11870 and CACET_RS16660) or (CACET_RS14050 and CACET_RS11855) or (CACET_RS03905 and CACET_RS11860 and CACET_RS11955 and CACET_RS14120 and CACET_RS07160 and CACET_RS14095)

9. salicin transport via PEP:Pyr PTS
   Phosphoenolpyruvate [cytosol] + Salicin [extracellular space] <-> Pyruvate [cytosol] + Salicin-6P [cytosol]
   Genes: CACET_RS06755 and CACET_RS04610

10. chromate transport out via proton antiport, EC 2.A.51.-.-
   H+ [extracellular space] + chromate [cytosol] <-> H+ [cytosol] + chromate [extracellular space]
   Genes: CACET_RS02800 and CACET_RS16340 and CACET_RS02795 and CACET_RS16345

11. oligopeptide-transporting ATPase, EC 3.6.3.23, 3.A.1.5.-
   H2O [cytosol] + ATP [cytosol] + Cys-Gly [extracellular space] -> ADP [cytosol] + Phosphate [cytosol] + H+ [cytosol] + Cys-Gly [cytosol]
   Genes: (CACET_RS14055 and CACET_RS14110 and CACET_RS11935 and CACET_RS11865) or CACET_RS11945 or (CACET_RS11870 and CACET_RS16660) or (CACET_RS14050 and CACET_RS11855) or (CACET_RS03905 and CACET_RS11860 and CACET_RS11955 and CACET_RS14120 and CACET_RS07160 and CACET_RS14095)

12. Ammonia transport via diffusion
   NH3 [extracellular space] <-> NH3 [cytosol]
   Genes: CACET_RS03125

13. hexanesulfonate transport via ABC system
   H2O [cytosol] + ATP [cytosol] + hexanesulfonate [extracellular space] -> ADP [cytosol] + Phosphate [cytosol] + H+ [cytosol] + hexanesulfonate [cytosol]
   Genes: CACET_RS14570 and CACET_RS14575 and CACET_RS14565

14. oligopeptide-transporting ATPase, EC 3.6.3.23, 3.A.1.5.-
   H2O [cytosol] + ATP [cytosol] + Gly-Met [extracellular space] -> ADP [cytosol] + Phosphate [cytosol] + H+ [cytosol] + Gly-Met [cytosol]
   Genes: (CACET_RS14055 and CACET_RS14110 and CACET_RS11935 and CACET_RS11865) or CACET_RS11945 or (CACET_RS11870 and CACET_RS16660) or (CACET_RS14050 and CACET_RS11855) or (CACET_RS03905 and CACET_RS11860 and CACET_RS11955 and CACET_RS14120 and CACET_RS07160 and CACET_RS14095)

15. oligopeptide-transporting ATPase, EC 3.6.3.23, 3.A.1.5.-
   H2O [cytosol] + ATP [cytosol] + ala-L-asp-L [extracellular space] -> ADP [cytosol] + Phosphate [cytosol] + H+ [cytosol] + ala-L-asp-L [cytosol]
   Genes: (CACET_RS14055 and CACET_RS14110 and CACET_RS11935 and CACET_RS11865) or CACET_RS11945 or (CACET_RS11870 and CACET_RS16660) or (CACET_RS14050 and CACET_RS11855) or (CACET_RS03905 and CACET_RS11860 and CACET_RS11955 and CACET_RS14120 and CACET_RS07160 and CACET_RS14095)

16. melibiose transport in via symport
   H+ [extracellular space] + Melibiose [extracellular space] <-> H+ [cytosol] + Melibiose [cytosol]
   Genes: CACET_RS12290

17. Gly-Phe ABC transporters, EC 3.A.1.5.-
   H2O [cytosol] + ATP [cytosol] + Gly-Phe [extracellular space] -> ADP [cytosol] + Phosphate [cytosol] + H+ [cytosol] + Gly-Phe [cytosol]
   Genes: (CACET_RS14055 and CACET_RS14110 and CACET_RS11935 and CACET_RS11865) or CACET_RS11945 or (CACET_RS11870 and CACET_RS16660) or (CACET_RS14050 and CACET_RS11855) or (CACET_RS03905 and CACET_RS11860 and CACET_RS11955 and CACET_RS14120 and CACET_RS07160 and CACET_RS14095)

18. ferrichrome transport via ABC system
   H2O [cytosol] + ATP [cytosol] + Ferrichrome [extracellular space] -> ADP [cytosol] + Phosphate [cytosol] + H+ [cytosol] + Ferrichrome [cytosol]
   Genes: CACET_RS09305

19. Butyro-betaine ABC transport
   H2O [cytosol] + ATP [cytosol] + Butyro-betaine [extracellular space] -> ADP [cytosol] + Phosphate [cytosol] + H+ [cytosol] + Butyro-betaine [cytosol]
   Genes: CACET_RS16095

20. Gly-Cys ABC transporters, EC 3.A.1.5.-
   H2O [cytosol] + ATP [cytosol] + Gly-Cys [extracellular space] -> ADP [cytosol] + Phosphate [cytosol] + H+ [cytosol] + Gly-Cys [cytosol]
   Genes: (CACET_RS14055 and CACET_RS14110 and CACET_RS11935 and CACET_RS11865) or CACET_RS11945 or (CACET_RS11870 and CACET_RS16660) or (CACET_RS14050 and CACET_RS11855) or (CACET_RS03905 and CACET_RS11860 and CACET_RS11955 and CACET_RS14120 and CACET_RS07160 and CACET_RS14095)

21. Xanthine ion-coupled transport, EC 2.A.40.-.-
   H+ [extracellular space] + XAN [extracellular space] <-> H+ [cytosol] + XAN [cytosol]
   Genes: CACET_RS02080

22. oligopeptide-transporting ATPase, EC 3.6.3.23, 3.A.1.5.-
   H2O [cytosol] + ATP [cytosol] + Gly-Gln [extracellular space] -> ADP [cytosol] + Phosphate [cytosol] + H+ [cytosol] + Gly-Gln [cytosol]
   Genes: (CACET_RS14055 and CACET_RS14110 and CACET_RS11935 and CACET_RS11865) or CACET_RS11945 or (CACET_RS11870 and CACET_RS16660) or (CACET_RS14050 and CACET_RS11855) or (CACET_RS03905 and CACET_RS11860 and CACET_RS11955 and CACET_RS14120 and CACET_RS07160 and CACET_RS14095)

23. riboflavin transport in via proton symport
   H+ [extracellular space] + Riboflavin [extracellular space] <-> H+ [cytosol] + Riboflavin [cytosol]
   Genes: CACET_RS01635

24. iron (III) dicitrate transport via ABC system
   H2O [cytosol] + ATP [cytosol] + 2 Citrate [extracellular space] + fe3 [extracellular space] -> ADP [cytosol] + Phosphate [cytosol] + H+ [cytosol] + 2 Citrate [cytosol] + fe3 [cytosol]
   Genes: CACET_RS15180

25. ATP phosphohydrolase (vitamin B12-importing), EC 3.6.3.33
   H2O [cytosol] + ATP [cytosol] + Vitamin B12r [extracellular space] -> ADP [cytosol] + Phosphate [cytosol] + H+ [cytosol] + Vitamin B12r [cytosol]
   Genes: CACET_RS04295 and CACET_RS04720 and CACET_RS04725 and CACET_RS04730

26. Mg2+-importing ATPase, EC 3.6.3.2, 7.2.2.m
   H2O [cytosol] + ATP [cytosol] + Mg [extracellular space] -> ADP [cytosol] + Phosphate [cytosol] + H+ [cytosol] + Mg [cytosol]

27. monosaccharide-transporting ATPase, EC 3.6.3.17
   H2O [cytosol] + ATP [cytosol] + Thyminose [extracellular space] -> ADP [cytosol] + Phosphate [cytosol] + H+ [cytosol] + Thyminose [cytosol]
   Genes: CACET_RS01600 and CACET_RS06340 and CACET_RS03780 and CACET_RS01595 and CACET_RS12095

28. Alanine-Sodium symporter
   L-Alanine [extracellular space] + Na+ [extracellular space] <-> L-Alanine [cytosol] + Na+ [cytosol]
   Genes: CACET_RS11990

29. Gly-Try ABC transporters, EC 3.A.1.5.-
   H2O [cytosol] + ATP [cytosol] + Gly-Tyr [extracellular space] -> ADP [cytosol] + Phosphate [cytosol] + H+ [cytosol] + Gly-Tyr [cytosol]
   Genes: (CACET_RS14055 and CACET_RS14110 and CACET_RS11935 and CACET_RS11865) or CACET_RS11945 or (CACET_RS11870 and CACET_RS16660) or (CACET_RS14050 and CACET_RS11855) or (CACET_RS03905 and CACET_RS11860 and CACET_RS11955 and CACET_RS14120 and CACET_RS07160 and CACET_RS14095)

30. Proton sodium antiport
   H+ [cytosol] + Na+ [extracellular space] <-> H+ [extracellular space] + Na+ [cytosol]
   Genes: CACET_RS14475 or CACET_RS15135 or (CACET_RS18105 and CACET_RS15135)

31. Glycine betaine transport via proton symport, reversible, EC 2.A.1.6.-
   H+ [extracellular space] + BET [extracellular space] <-> H+ [cytosol] + BET [cytosol]
   Genes: CACET_RS16780 and CACET_RS03605 and CACET_RS18815

32. arsenobetaine transport in via ABC system
   H2O [cytosol] + ATP [cytosol] + ARSENOBETAINE [extracellular space] -> ADP [cytosol] + Phosphate [cytosol] + H+ [cytosol] + ARSENOBETAINE [cytosol]
   Genes: CACET_RS16095

33. L-methionine S-oxide transport via ABC system
   H2O [cytosol] + ATP [cytosol] + L-Methionine S-oxide [extracellular space] -> ADP [cytosol] + Phosphate [cytosol] + H+ [cytosol] + L-Methionine S-oxide [cytosol]
   Genes: CACET_RS01880 and CACET_RS02690 and CACET_RS02700 and CACET_RS01885

34. chlorideion transport out via diffusion
   Cl- [cytosol] <-> Cl- [extracellular space]
   Genes: CACET_RS08195 and CACET_RS01570

35. oligopeptide-transporting ATPase, EC 3.6.3.23, 3.A.1.5.-
   H2O [cytosol] + ATP [cytosol] + Ala-Leu [extracellular space] -> ADP [cytosol] + Phosphate [cytosol] + H+ [cytosol] + Ala-Leu [cytosol]
   Genes: (CACET_RS14055 and CACET_RS14110 and CACET_RS11935 and CACET_RS11865) or CACET_RS11945 or (CACET_RS11870 and CACET_RS16660) or (CACET_RS14050 and CACET_RS11855) or (CACET_RS03905 and CACET_RS11860 and CACET_RS11955 and CACET_RS14120 and CACET_RS07160 and CACET_RS14095)

36. nitrate-transporting ATPase, EC 3.6.3.26, 7.3.2.e
   H2O [cytosol] + ATP [cytosol] + Nitrate [extracellular space] -> ADP [cytosol] + Phosphate [cytosol] + H+ [cytosol] + Nitrate [cytosol]
   Genes: CACET_RS14330 and CACET_RS18605

37. ethanolamine transport in/out via proton symport, EC 2.A.3.5.-
   H+ [extracellular space] + Aminoethanol [extracellular space] <-> H+ [cytosol] + Aminoethanol [cytosol]
   Genes: CACET_RS02030

38. cysteate transport via ABC system
   H2O [cytosol] + ATP [cytosol] + L-Cysteate [extracellular space] -> ADP [cytosol] + Phosphate [cytosol] + H+ [cytosol] + L-Cysteate [cytosol]
   Genes: CACET_RS14570 and CACET_RS14575 and CACET_RS14565

39. oligopeptide-transporting ATPase, EC 3.6.3.23
   H2O [cytosol] + ATP [cytosol] + gly-asp-L [extracellular space] -> ADP [cytosol] + Phosphate [cytosol] + H+ [cytosol] + gly-asp-L [cytosol]
   Genes: (CACET_RS14055 and CACET_RS14110 and CACET_RS11935 and CACET_RS11865) or CACET_RS11945 or (CACET_RS11870 and CACET_RS16660) or (CACET_RS14050 and CACET_RS11855) or (CACET_RS03905 and CACET_RS11860 and CACET_RS11955 and CACET_RS14120 and CACET_RS07160 and CACET_RS14095)

40. Fe(III)dicitrate-ABC transport, EC 3.6.3.34, 7.2.2.r
   H2O [cytosol] + ATP [cytosol] + Fe(III)dicitrate [extracellular space] -> ADP [cytosol] + Phosphate [cytosol] + H+ [cytosol] + Fe(III)dicitrate [cytosol]
   Genes: CACET_RS15180

41. MOPS transport via ABC system
   H2O [cytosol] + ATP [cytosol] + MOPS [extracellular space] -> ADP [cytosol] + Phosphate [cytosol] + H+ [cytosol] + MOPS [cytosol]
   Genes: CACET_RS14575 and CACET_RS14570 and CACET_RS14565

42. Hypoxanthine ion-coupled transport
   H+ [extracellular space] + HYXN [extracellular space] <-> H+ [cytosol] + HYXN [cytosol]
   Genes: CACET_RS18460 and CACET_RS01800

43. Dipeptide transport via ABC system (gly-pro-L), EC 3.A.1.5.-
   H2O [cytosol] + ATP [cytosol] + gly-pro-L [extracellular space] -> ADP [cytosol] + Phosphate [cytosol] + H+ [cytosol] + gly-pro-L [cytosol]
   Genes: (CACET_RS14055 and CACET_RS14110 and CACET_RS11935 and CACET_RS11865) or CACET_RS11945 or (CACET_RS11870 and CACET_RS16660) or (CACET_RS14050 and CACET_RS11855) or (CACET_RS03905 and CACET_RS11860 and CACET_RS11955 and CACET_RS14120 and CACET_RS07160 and CACET_RS14095)

44. sulfate transport in via proton symport, EC 2.A.53.-.-
   Sulfate [extracellular space] + H+ [extracellular space] <-> Sulfate [cytosol] + H+ [cytosol]
   Genes: CACET_RS04320

45. D-ribose transport out via ABC system, EC 3.A.1.2.-
   H2O [cytosol] + ATP [cytosol] + D-Ribose [cytosol] -> ADP [cytosol] + Phosphate [cytosol] + H+ [cytosol] + D-Ribose [extracellular space]
   Genes: CACET_RS01600 and CACET_RS06340 and CACET_RS03780 and CACET_RS01595 and CACET_RS12095

46. Gly-Leu ABC transporters, EC 3.A.1.5.-
   H2O [cytosol] + ATP [cytosol] + Gly-Leu [extracellular space] -> ADP [cytosol] + Phosphate [cytosol] + H+ [cytosol] + Gly-Leu [cytosol]
   Genes: (CACET_RS14055 and CACET_RS14110 and CACET_RS11935 and CACET_RS11865) or CACET_RS11945 or (CACET_RS11870 and CACET_RS16660) or (CACET_RS14050 and CACET_RS11855) or (CACET_RS03905 and CACET_RS11860 and CACET_RS11955 and CACET_RS14120 and CACET_RS07160 and CACET_RS14095)

47. Biotin ABC transporter
   H2O [cytosol] + ATP [cytosol] + BIOT [extracellular space] -> ADP [cytosol] + Phosphate [cytosol] + H+ [cytosol] + BIOT [cytosol]
   Genes: CACET_RS03935

48. ABC-type manganese permease complex, EC 3.6.3.35, 3.A.1.15.-, 7.2.2.c
   H2O [cytosol] + ATP [cytosol] + Mn2+ [extracellular space] -> ADP [cytosol] + Phosphate [cytosol] + Mn2+ [cytosol] + H+ [cytosol]
   Genes: CACET_RS02585 and CACET_RS02595 and CACET_RS02580 and CACET_RS02590

49. O2 transport via diffusion
   O2 [extracellular space] <-> O2 [cytosol]

50. Vitamin ABC transport
   H2O [cytosol] + ATP [cytosol] + Vitamin B12 [extracellular space] -> ADP [cytosol] + Phosphate [cytosol] + H+ [cytosol] + Vitamin B12 [cytosol]
   Genes: CACET_RS04295 and CACET_RS04720 and CACET_RS04725 and CACET_RS04730

51. Dipeptide transport via ABC system (gly-glu)
   H2O [cytosol] + ATP [cytosol] + gly-glu-L [extracellular space] -> ADP [cytosol] + Phosphate [cytosol] + H+ [cytosol] + gly-glu-L [cytosol]
   Genes: (CACET_RS14055 and CACET_RS14110 and CACET_RS11935 and CACET_RS11865) or CACET_RS11945 or (CACET_RS11870 and CACET_RS16660) or (CACET_RS14050 and CACET_RS11855) or (CACET_RS03905 and CACET_RS11860 and CACET_RS11955 and CACET_RS14120 and CACET_RS07160 and CACET_RS14095)

52. oligopeptide-transporting ATPase, EC 3.6.3.23, 3.A.1.5.-
   H2O [cytosol] + ATP [cytosol] + Ala-Gln [extracellular space] -> ADP [cytosol] + Phosphate [cytosol] + H+ [cytosol] + Ala-Gln [cytosol]
   Genes: (CACET_RS14055 and CACET_RS14110 and CACET_RS11935 and CACET_RS11865) or CACET_RS11945 or (CACET_RS11870 and CACET_RS16660) or (CACET_RS14050 and CACET_RS11855) or (CACET_RS03905 and CACET_RS11860 and CACET_RS11955 and CACET_RS14120 and CACET_RS07160 and CACET_RS14095)

53. Uracil permease, EC 2.A.40.-.-
   H+ [extracellular space] + Uracil [extracellular space] <-> H+ [cytosol] + Uracil [cytosol]
   Genes: CACET_RS04985

54. Dipeptide transport via ABC system (met-ala), EC 3.A.1.5.-
   H2O [cytosol] + ATP [cytosol] + met-L-ala-L [extracellular space] -> ADP [cytosol] + Phosphate [cytosol] + H+ [cytosol] + met-L-ala-L [cytosol]
   Genes: (CACET_RS14055 and CACET_RS14110 and CACET_RS11935 and CACET_RS11865) or CACET_RS11945 or (CACET_RS11870 and CACET_RS16660) or (CACET_RS14050 and CACET_RS11855) or (CACET_RS03905 and CACET_RS11860 and CACET_RS11955 and CACET_RS14120 and CACET_RS07160 and CACET_RS14095)

55. Dipeptide transport via ABC system (gly-asn), EC 3.A.1.5.-
   H2O [cytosol] + ATP [cytosol] + gly-asn-L [extracellular space] -> ADP [cytosol] + Phosphate [cytosol] + H+ [cytosol] + gly-asn-L [cytosol]
   Genes: (CACET_RS14055 and CACET_RS14110 and CACET_RS11935 and CACET_RS11865) or CACET_RS11945 or (CACET_RS11870 and CACET_RS16660) or (CACET_RS14050 and CACET_RS11855) or (CACET_RS03905 and CACET_RS11860 and CACET_RS11955 and CACET_RS14120 and CACET_RS07160 and CACET_RS14095)

56. oligopeptide-transporting ATPase, EC 3.6.3.23, 3.A.1.5.-
   H2O [cytosol] + ATP [cytosol] + Ala-His [extracellular space] -> ADP [cytosol] + Phosphate [cytosol] + H+ [cytosol] + Ala-His [cytosol]
   Genes: (CACET_RS14055 and CACET_RS14110 and CACET_RS11935 and CACET_RS11865) or CACET_RS11945 or (CACET_RS11870 and CACET_RS16660) or (CACET_RS14050 and CACET_RS11855) or (CACET_RS03905 and CACET_RS11860 and CACET_RS11955 and CACET_RS14120 and CACET_RS07160 and CACET_RS14095)

57. CO2 transporter via diffusion
   CO2 [extracellular space] <-> CO2 [cytosol]

58. cobalt transport in/out via permease (no H+)
   Co2+ [extracellular space] -> Co2+ [cytosol]

59. transport of 4-hydroxybenzyl alcohol [extraorganism-cytosol](passive)
   4-Hydroxy-benzylalcohol [cytosol] -> 4-Hydroxy-benzylalcohol [extracellular space]

60. Na+ lactate / malate H+ antiporter
   H+ [cytosol] + L-Malate [cytosol] + D-Lactate [extracellular space] + Na+ [extracellular space] <-> H+ [extracellular space] + L-Malate [extracellular space] + D-Lactate [cytosol] + Na+ [cytosol]
   Genes: CACET_RS18840

61. Na+/malate symporter
   L-Malate [extracellular space] + Na+ [extracellular space] <-> L-Malate [cytosol] + Na+ [cytosol]
   Genes: CACET_RS18840

62. malate-H+/Na+-lactate antiporter
   2 H+ [extracellular space] + L-Malate [extracellular space] + L-Lactate [cytosol] + Na+ [cytosol] <-> 2 H+ [cytosol] + L-Malate [cytosol] + L-Lactate [extracellular space] + Na+ [extracellular space]
   Genes: CACET_RS18840

63. Copper transport via ABC system
   H2O [cytosol] + ATP [cytosol] + Cu2+ [extracellular space] -> ADP [cytosol] + Phosphate [cytosol] + Cu2+ [cytosol] + H+ [cytosol]
   Genes: CACET_RS14365 and CACET_RS16010 and CACET_RS15065 and CACET_RS14380 and CACET_RS17180

64. Copper-transporting ATPase, EC 3.6.3.-, 3.6.3.4, 3.A.3.-.-
   H2O [cytosol] + ATP [cytosol] + Cu2+ [cytosol] -> ADP [cytosol] + Phosphate [cytosol] + Cu2+ [extracellular space] + H+ [cytosol]
   Genes: CACET_RS14365 and CACET_RS16010 and CACET_RS15065 and CACET_RS14380 and CACET_RS17180

Subsystem: Transport